Organism: Hansenula ciferrii. Proteins placed by automatic annotation (unreviewed entries).

Sub-pathway: thiamine diphosphate from thiamine
Step 1 of 1: thiamine diphosphokinase (EC 2.7.6.2). Genes: BN7_5699 (K0KSG1)
  thiamine + ATP = thiamine diphosphate + AMP + H(+) [RHEA:11576]

Sub-pathway: thiamine phosphate from 4-amino-2-methyl-5-diphosphomethylpyrimidine and 4-methyl-5-(2-phosphoethyl)-thiazole
Step 1 of 1: thiamine phosphate synthase (EC 2.5.1.3); hydroxyethylthiazole kinase (EC 2.7.1.50). Genes: BN7_5252 (K0KUQ4)
  2-(2-carboxy-4-methylthiazol-5-yl)ethyl phosphate + 4-amino-2-methyl-5-(diphosphooxymethyl)pyrimidine + 2 H(+) = thiamine phosphate + CO2 + diphosphate [RHEA:47848]
  2-[(2R,5Z)-2-carboxy-4-methylthiazol-5(2H)-ylidene]ethyl phosphate + 4-amino-2-methyl-5-(diphosphooxymethyl)pyrimidine + 2 H(+) = thiamine phosphate + CO2 + diphosphate [RHEA:47844]
  4-methyl-5-(2-phosphooxyethyl)-thiazole + 4-amino-2-methyl-5-(diphosphooxymethyl)pyrimidine + H(+) = thiamine phosphate + diphosphate [RHEA:22328]
  5-(2-hydroxyethyl)-4-methylthiazole + ATP = 4-methyl-5-(2-phosphooxyethyl)-thiazole + ADP + H(+) [RHEA:24212]

Not placed at a step:
Member. Genes: BN7_1552 (K0KLL6)
  N(6)-(pyridoxal phosphate)-L-lysyl-[4-amino-5-hydroxymethyl-2-methylpyrimidine phosphate synthase] + L-histidyl-[4-amino-5-hydroxymethyl-2-methylpyrimidine phosphate synthase] + 2 Fe(3+) + 4 H2O = L-lysyl-[4-amino-5-hydroxymethyl-2-methylpyrimidine phosphate synthase] + (2S)-2-amino-5-hydroxy-4-oxopentanoyl-[4-amino-5-hydroxymethyl-2-methylpyrimidine phosphate synthase] + 4-amino-2-methyl-5-(phosphooxymethyl)pyrimidine + 3-oxopropanoate + 2 Fe(2+) + 2 H(+) [RHEA:65756]

Pathway: thiamine diphosphate biosynthesis (cofactor biosynthesis) in Hansenula ciferrii.
